# alpha-Linolenic acid metabolism - Flavobacterium endoglycinae
KEGG pathway fen00592
Organism: Flavobacterium endoglycinae (Prokaryotes > Bacteria > Bacteroidota > Flavobacterium)
Projected from a reference pathway through KEGG orthologs, so not all of it need apply to this organism.
Class: Metabolism > Lipid metabolism

Reactions
  OPC8-CoA => trans-2-Enoyl-OPC8-CoA. OPC8-CoA + FAD <=> trans-2-Enoyl-OPC8-CoA + FADH2 (R07888, EC 1.3.3.6). Catalysed by acyl-CoA oxidase: J0383_01195.
  3-Oxo-OPC8-CoA => OPC6-CoA. OPC6-CoA + Acetyl-CoA <=> CoA + 3-Oxo-OPC8-CoA (R07891, EC 2.3.1.16). Catalysed by acetyl-CoA acyltransferase: J0383_17385.
  OPC6-CoA => trans-2-Enoyl-OPC6-CoA. OPC6-CoA + FAD <=> trans-2-Enoyl-OPC6-CoA + FADH2 (R07892, EC 1.3.3.6). Catalysed by acyl-CoA oxidase: J0383_01195.
  3-Oxo-OPC6-CoA => OPC4-CoA. OPC4-CoA + Acetyl-CoA <=> CoA + 3-Oxo-OPC6-CoA (R07895, EC 2.3.1.16). Catalysed by acetyl-CoA acyltransferase: J0383_17385.
  OPC4-CoA => trans-2-Enoyl-OPC4-CoA. OPC4-CoA + FAD <=> trans-2-Enoyl-OPC4-CoA + FADH2 (R07896, EC 1.3.3.6). Catalysed by acyl-CoA oxidase: J0383_01195.
  3-Oxo-OPC4-CoA => (+)-7-Isojasmonic acid CoA. (+)-7-Isojasmonic acid CoA + Acetyl-CoA <=> CoA + 3-Oxo-OPC4-CoA (R07899, EC 2.3.1.16). Catalysed by acetyl-CoA acyltransferase: J0383_17385.

Other genes on the map
  J0383_18330: phospholipase
